Pathway: Degradation of flavonoids - Paracoccus albus
KEGG pathway pals00946
Organism: Paracoccus albus (Prokaryotes > Bacteria > Alphaproteobacteria > Paracoccus)
Derived from the reference map by orthology, which does not show that the pathway is active here.
Only part of this genome's gene assignments is listed here.
Class: Metabolism > Biosynthesis of other secondary metabolites

Reactions
  Daidzin => Daidzein. Daidzin + H2O <=> Daidzein + beta-D-Glucose (R13051, EC 3.2.1.21). Catalysed by beta-glucosidase: PAF20_08685.
  Genistin => Genistein. Genistin + H2O <=> Genistein + beta-D-Glucose (R13052, EC 3.2.1.21). Catalysed by beta-glucosidase: PAF20_08685.
  Isoquercitrin => Quercetin. Isoquercitrin + H2O <=> Quercetin + beta-D-Glucose (R13065, EC 3.2.1.21). Catalysed by beta-glucosidase: PAF20_08685.
  Naringenin 7-O-beta-D-glucoside => Naringenin. Naringenin 7-O-beta-D-glucoside + H2O <=> Naringenin + beta-D-Glucose (R13081, EC 3.2.1.21). Catalysed by beta-glucosidase: PAF20_08685.
